One subsystem of EMBL GEMs Actinomyces vulturis VUL7, a genome-scale metabolic model of Actinomyces vulturis VUL7: 7 reactions and 3 genes.
The model file names no subsystems; reactions are grouped by the subsystem or pathway that their identifiers have in BiGG, VMH, KEGG or MetaCyc, so a group may be only a fragment of its pathway.

1. 4 hydroxyphenylacetate 3 monooxygenase FADH2, EC 1.14.14.9
   Flavin adenine dinucleotide reduced + O2 + 4-Hydroxyphenylacetate -> Flavin adenine dinucleotide oxidized + H2O + 3-4-Dihydroxyphenylacetate  (cytosol)

2. 3 4 dihydroxyphenylacetate 2 3 dioxygenase, EC 1.13.11.15
   O2 + 3-4-Dihydroxyphenylacetate -> H+ + 2-Hydroxy-5-carboxymethylmuconate-Semialdehyde  (cytosol)

3. 4 carboxy 2 hydroxymuconate 6 semialdehyde dehydrogenase, EC 1.2.1.60
   H2O + Nicotinamide adenine dinucleotide + 2-Hydroxy-5-carboxymethylmuconate-Semialdehyde -> 2 H+ + Nicotinamide adenine dinucleotide - reduced + 5-Carboxymethyl-2-hydroxymuconate  (cytosol)
   Genes: WP_067782743.1

4. 5 carboxymethyl 2 hydroxymuconate delta isomerase, EC 5.3.3.10
   5-Carboxymethyl-2-hydroxymuconate -> 5-Carboxy-2-oxohept-3-enedioate  (cytosol)

5. 5 carboxy 2 oxohept 3 enedioate decarboxylation
   H+ + 5-Carboxy-2-oxohept-3-enedioate -> CO2 + 2-Hydroxyhepta-2-4-dienedioate  (cytosol)
   Genes: WP_067782488.1

6. 2hh24dd hydratase
   H2O + 2-Hydroxyhepta-2-4-dienedioate -> 4-Hydroxy-2-ketopimelate  (cytosol)

7. 4h2kpi Lyase, EC 4.1.2.52
   4-Hydroxy-2-ketopimelate -> Pyruvate + Succinic semialdehyde  (cytosol)
   Genes: WP_067782466.1

Subsystem: 4 hydroxyphenylacetate catabolism